# Monobactam biosynthesis - Campylobacter geochelonis
KEGG pathway cgeo00261
Organism: Campylobacter geochelonis (Prokaryotes > Bacteria > Campylobacterota > Campylobacter)
Derived from the reference map by orthology, which does not show that the pathway is active here.
Class: Metabolism > Biosynthesis of other secondary metabolites

## Reactions
- L-Aspartate => 4-Phospho-L-aspartate. ATP + L-Aspartate <=> ADP + 4-Phospho-L-aspartate (R00480, EC 2.7.2.4). Catalysed by aspartate kinase: lysC (CGEO_0705).
- Sulfate => Adenylyl sulfate. ATP + Sulfate <=> Diphosphate + Adenylyl sulfate (R00529, EC 2.7.7.4). Catalysed by sulfate adenylyltransferase: sat (CGEO_1462).
- Pyruvate + L-Aspartate 4-semialdehyde => (2S,4S)-4-Hydroxy-2,3,4,5-tetrahydrodipicolinate. L-Aspartate 4-semialdehyde + Pyruvate <=> (2S,4S)-4-Hydroxy-2,3,4,5-tetrahydrodipicolinate + H2O (R10147, EC 4.3.3.7). Catalysed by 4-hydroxy-tetrahydrodipicolinate synthase: dapA (CGEO_1019).
- (2S,4S)-4-Hydroxy-2,3,4,5-tetrahydrodipicolinate => 2,3,4,5-Tetrahydrodipicolinate. 2,3,4,5-Tetrahydrodipicolinate + NAD+ + H2O <=> (2S,4S)-4-Hydroxy-2,3,4,5-tetrahydrodipicolinate + NADH + H+ (R04198, EC 1.17.1.8). Catalysed by 4-hydroxy-tetrahydrodipicolinate reductase: dapB (CGEO_0240).
- (2S,4S)-4-Hydroxy-2,3,4,5-tetrahydrodipicolinate => 2,3,4,5-Tetrahydrodipicolinate. 2,3,4,5-Tetrahydrodipicolinate + NADP+ + H2O <=> (2S,4S)-4-Hydroxy-2,3,4,5-tetrahydrodipicolinate + NADPH + H+ (R04199, EC 1.17.1.8). Catalysed by 4-hydroxy-tetrahydrodipicolinate reductase: dapB.

## Other genes on the map
- asd (CGEO_0431): aspartate-semialdehyde dehydrogenase [K00133; EC 1.2.1.11]
